A KEGG organism pathway
Organism: Corynebacterium diphtheriae HC03 (Prokaryotes > Bacteria > Actinomycetota > Corynebacterium)
Genes are placed on KEGG's reference pathway by orthology. The organism may not use every step.

## Reaction sequence 1
1) D-Fructose 6-phosphate <=> D-Mannose 6-phosphate. D-Mannose 6-phosphate <=> D-Fructose 6-phosphate (R00772, EC 5.3.1.8). Catalysed by mannose-6-phosphate isomerase: manA (CDHC03_0614).
2) D-Mannose 6-phosphate <=> D-Mannose 1-phosphate (R01818, EC 5.4.2.8). Catalysed by phosphomannomutase: pmmB (CDHC03_0207), pmmA (CDHC03_0612).
3) D-Mannose 1-phosphate => GDP-mannose. GTP + D-Mannose 1-phosphate <=> Diphosphate + GDP-mannose (R00885, EC 2.7.7.13). Catalysed by mannose-1-phosphate guanylyltransferase: CDHC03_0605.

## Further reactions
- D-Fructose 6-phosphate => D-Fructose 1,6-bisphosphate. ATP + D-Fructose 6-phosphate <=> ADP + D-Fructose 1,6-bisphosphate (R00756, EC 2.7.1.11). Catalysed by ATP-dependent phosphofructokinase / diphosphate-dependent phosphofructokinase: pfkA (CDHC03_0993).
- D-Fructose 1,6-bisphosphate => D-Fructose 6-phosphate. D-Fructose 1,6-bisphosphate + H2O <=> D-Fructose 6-phosphate + Orthophosphate (R00762, EC 3.1.3.11). Catalysed by fructose-1,6-bisphosphatase II: fbp (CDHC03_0843).
- D-Fructose 6-phosphate <=> D-Fructose 1,6-bisphosphate. Diphosphate + D-Fructose 6-phosphate <=> Orthophosphate + D-Fructose 1,6-bisphosphate (R00764, EC 2.7.1.90). Catalysed by ATP-dependent phosphofructokinase / diphosphate-dependent phosphofructokinase: pfkA.
- D-Fructose 1,6-bisphosphate <=> D-Glyceraldehyde 3-phosphate. D-Fructose 1,6-bisphosphate <=> Glycerone phosphate + D-Glyceraldehyde 3-phosphate (R01068, EC 4.1.2.13). Catalysed by fructose-bisphosphate aldolase, class II: fda (CDHC03_1987).
- D-Glyceraldehyde 3-phosphate <=> Glycerone phosphate (R01015, EC 5.3.1.1). Catalysed by triosephosphate isomerase (TIM): tpi (CDHC03_1211).
- D-Fructose 1-phosphate <=> Glycerone phosphate + D-Glyceraldehyde (R02568, EC 4.1.2.13). Catalysed by fructose-bisphosphate aldolase, class II: fda.
- D-Fructose 1-phosphate => D-Fructose 1,6-bisphosphate. ATP + D-Fructose 1-phosphate <=> ADP + D-Fructose 1,6-bisphosphate (R13203, EC 2.7.1.56). Catalysed by 1-phosphofructokinase: fruK (CDHC03_1353).
- D-Allose 6-phosphate <=> D-Allulose 6-phosphate (R09030, EC 5.3.1.6). Catalysed by ribose 5-phosphate isomerase B: rpi (CDHC03_1707).

## Compounds on the reference map, across all species
D-Fructose 6-phosphate; D-Fructose; GDP-mannose; Glycerone phosphate; D-Glyceraldehyde 3-phosphate; D-Mannose; (S)-Lactate; L-Sorbose; alpha-D-Glucose; D-Mannose 6-phosphate; GDP-L-fucose; D-Fructose 1,6-bisphosphate; Mannitol; (S)-Lactaldehyde; Mannan; L-Rhamnose; D-Glyceraldehyde; D-Mannose 1-phosphate; D-Mannitol 1-phosphate; beta-D-Fructose 2,6-bisphosphate; D-Sorbitol; L-Rhamnulose; GDP-D-mannuronate; L-Fucose; D-Fructose 1-phosphate; Sorbitol 6-phosphate; L-Fuculose 1-phosphate; L-Rhamnulose 1-phosphate; GDP-4-dehydro-6-deoxy-D-mannose; Fructan; D-Allose; L-Fuconate; L-Fuculose; (Alginate)n; L-Rhamnonate; L-Rhamnofuranose; 1,4-beta-D-Mannan; Sorbose 1-phosphate; D-Allose 6-phosphate; GDP-6-deoxy-D-talose; L-Fucose 1-phosphate; L-Rhamnono-1,4-lactone; GDP-6-deoxy-D-mannose; beta-D-Fructose 2-phosphate; 2-Dehydro-3-deoxy-L-fuconate; 2-Dehydro-3-deoxy-L-rhamnonate; (beta-D-Mannuronate)n; Oligouronide with 4-deoxy-alpha-L-erythro-hex-4-enopyranuronosyl group; ADP-mannose; 2-(alpha-D-Mannosyl)-3-phosphoglycerate; 2-O-(alpha-D-Mannosyl)-D-glycerate; L-Fucono-1,5-lactone; D-Allulose 6-phosphate; 2,4-Diketo-3-deoxy-L-fuconate; beta-L-Fucopyranose

The pathway described above: Fructose and mannose metabolism - Corynebacterium diphtheriae HC03
KEGG pathway cdr00051
Class: Metabolism > Carbohydrate metabolism

## Modules complete in this genome
- GDP-Man biosynthesis, Fru-6P => GDP-Man (M01000)

## Related pathways
- Glycolysis / Gluconeogenesis; Galactose metabolism; Ascorbate and aldarate metabolism; Amino sugar and nucleotide sugar metabolism; Pyruvate metabolism
